Organism: Guyparkeria halophila sp2, genome GCF_009734265.1 (Gammaproteobacteria); 12 of 14 orthologous groups of one pathway present.

- GlnS, Glutamyl-tRNA synthetase (COG0008; EC 6.1.1.17): GM160_RS02435 (WP_156227867.1, 298 aa), GM160_RS07535 (WP_156574293.1, 467 aa), GM160_RS07865 (WP_156574373.1, 571 aa)
  tRNA(Glu) + L-glutamate + ATP = L-glutamyl-tRNA(Glu) + AMP + diphosphate
- HemA, Glutamyl-tRNA reductase (COG0373; EC 1.2.1.70): GM160_RS06730 (WP_156574089.1, 442 aa)
  (S)-4-amino-5-oxopentanoate + tRNA(Glu) + NADP(+) = L-glutamyl-tRNA(Glu) + NADPH + H(+)
- HemL, Glutamate-1-semialdehyde aminotransferase (COG0001; EC 5.4.3.8): GM160_RS06940 (WP_136866912.1, 429 aa)
  (S)-4-amino-5-oxopentanoate = 5-aminolevulinate
- HemB, Delta-aminolevulinic acid dehydratase (porphobilinogen synthase) (COG0113; EC 4.2.1.24): GM160_RS03260 (WP_156228067.1, 332 aa)
  2 5-aminolevulinate = porphobilinogen + 2 H2O + H(+)
- HemC, Porphobilinogen deaminase (COG0181; EC 2.5.1.61): GM160_RS00250 (WP_156227253.1, 322 aa)
  4 porphobilinogen + H2O = hydroxymethylbilane + 4 NH4(+)
- HemD, Uroporphyrinogen-III synthase (COG1587; EC 4.2.1.75): GM160_RS00255 (WP_197039163.1, 272 aa), GM160_RS08225 (WP_156574473.1, 304 aa)
  hydroxymethylbilane = uroporphyrinogen III + H2O
- HemE, Uroporphyrinogen-III decarboxylase (COG0407; EC 4.1.1.37): GM160_RS02195 (WP_156227813.1, 354 aa)
  uroporphyrinogen III + 4 H(+) = coproporphyrinogen III + 4 CO2
- HemF, Coproporphyrinogen III oxidase, oxygen-dependent (COG0408; EC 1.3.3.3): GM160_RS01275 (WP_136868010.1, 318 aa)
  coproporphyrinogen III + O2 + 2 H(+) = protoporphyrinogen IX + 2 CO2 + 2 H2O
- HemN, Coproporphyrinogen III oxidase, SAM-dependent (COG0635; EC 1.3.98.3): GM160_RS03525 (WP_156228129.1, 461 aa), GM160_RS11500 (WP_156575229.1, 389 aa)
  coproporphyrinogen III + 2 S-adenosyl-L-methionine = protoporphyrinogen IX + 2 5'-deoxyadenosine + 2 L-methionine + 2 CO2
- HemY, Protoporphyrinogen IX oxidase (COG1232; EC 1.3.3.4): GM160_RS02850 (WP_156227970.1, 473 aa)
  protoporphyrinogen IX + 3 O2 = protoporphyrin IX + 3 H2O2
- HemH, Protoheme ferro-lyase (ferrochelatase) (COG0276; EC 4.99.1.1): GM160_RS00105 (WP_136867673.1, 370 aa)
- CysG2, Siroheme synthase (precorrin-2 oxidase/ferrochelatase domain) (COG1648; EC 1.3.1.76): GM160_RS08215 (WP_156574471.1, 483 aa)
  precorrin-2 + NAD(+) = sirohydrochlorin + NADH + 2 H(+)
Not found in this genome: FldA (COG0716), HemJ (COG1981)

Pathway or system: Heme biosynthesis.
